One subsystem of EMBL GEMs Rhodobacter capsulatus SB 1003, a genome-scale metabolic model of Rhodobacter capsulatus SB 1003: 3 reactions and 1 gene.
The model file names no subsystems; reactions are grouped by the subsystem or pathway that their identifiers have in BiGG, VMH, KEGG or MetaCyc, so a group may be only a fragment of its pathway.

1. FMN reductase  NADPH dependent
   FMN + H+ + NADPH -> NADP+ + Flavin mononucleotide reduced  (cytosol)

2. Menaquinol oxidase  71 protons
   2 H+ [cytosol] + 0.5 O2 [cytosol] + Menaquinol 7 [cytosol] -> H2O [cytosol] + 2 H+ [extracellular space] + Menaquinone 7 [cytosol]

3. NADH dehydrogenase  Menaquinone 7  no proton
   H+ + NADH + Menaquinone 7 -> NAD+ + Menaquinol 7  (cytosol)
   Genes: WP_023911719.1

Subsystem: Membrane bioenergetics